Pentose phosphate pathway in Sphingobium indicum UT26S

Genome GCF_000091125.1 (Alphaproteobacteria); 6 of 8 orthologous groups present.

- Zwf, Glucose-6-phosphate dehydrogenase (COG0364; EC 1.1.1.49): SJA_RS09860 (WP_013040372.1, 486 aa)
  D-glucose 6-phosphate + NADP(+) = 6-phospho-D-glucono-1,5-lactone + NADPH + H(+)
- Pgl, 6-phosphogluconolactonase (COG0363; EC 3.1.1.31): SJA_RS09840 (WP_013040369.1, 229 aa)
  6-phospho-D-glucono-1,5-lactone + H2O = 6-phospho-D-gluconate + H(+)
- Rpe, Ribulose-5-phosphate 3-epimerase (COG0036; EC 5.1.3.1): SJA_RS01220 (WP_007686706.1, 220 aa)
  D-ribulose 5-phosphate = D-xylulose 5-phosphate
- RpiB, Ribose 5-phosphate isomerase B (COG0698; EC 5.3.1.6): SJA_RS10310 (WP_013040445.1, 145 aa)
  aldehydo-D-ribose 5-phosphate = D-ribulose 5-phosphate
- TktA, Transketolase (COG0021; EC 2.2.1.1): SJA_RS06165 (WP_013039710.1, 655 aa)
  D-sedoheptulose 7-phosphate + D-glyceraldehyde 3-phosphate = aldehydo-D-ribose 5-phosphate + D-xylulose 5-phosphate
- TalB, Transaldolase (COG0176; EC 2.2.1.2): SJA_RS12715 (WP_013040855.1, 217 aa)
  D-sedoheptulose 7-phosphate + D-glyceraldehyde 3-phosphate = D-erythrose 4-phosphate + beta-D-fructose 6-phosphate
Not found in this genome: Gnd (COG0362), RpiA (COG0120)
